Lipid metabolism > fatty acid biosynthesis > fatty acid desaturation > trans-delta-3-hexadecenoic acid phosphatidylglycerol desaturase (FAD4)
Durio zibethinus, MapMan bin assignment (PLAZA 5.0)

Identifier: 5.1.7.4
Parent bin: Lipid metabolism > fatty acid biosynthesis > fatty acid desaturation

Genes assigned to this bin (1):
- Duzib213G0550
